Polaribacter sp. KT25b

Carbohydrate-active enzymes of this genome, by CAZy family (locus or protein name [GenBank protein]).
Taxonomy ID: 1855336
Lineage: cellular organisms; Bacteria; Pseudomonadati; FCB group; Bacteroidota/Chlorobiota group; Bacteroidota; Flavobacteriia; Flavobacteriales; Flavobacteriaceae; Polaribacter; unclassified Polaribacter
Glycoside Hydrolases (GH) in 81 proteins; GlycosylTransferases (GT) in 42 proteins; Polysaccharide Lyases (PL) in 7 proteins; Carbohydrate Esterases (CE) in 5 proteins; Carbohydrate-Binding Modules (CBM) in 16 proteins

GH2
  SAMN05216503_0518 [SDR70492.1]
  SAMN05216503_3530 [SDS58555.1]
  SAMN05216503_0521 [SDR70547.1]
  SAMN05216503_3531 [SDS58596.1]
  SAMN05216503_2137 [SDS15000.1]
GH3
  SAMN05216503_2354 [SDS21769.1]
  SAMN05216503_1234 [SDR87410.1]
GH13
  SAMN05216503_1917 [SDS08153.1]
  SAMN05216503_1921 [SDS08317.1]
  SAMN05216503_1918 [SDS08182.1]
  SAMN05216503_2555 [SDS28155.1]
GH16
  SAMN05216503_0466 [SDR69671.1]
  SAMN05216503_0478 [SDR69864.1]
  SAMN05216503_0467 [SDR69690.1]
  SAMN05216503_0472 [SDR69784.1]
  SAMN05216503_0477 [SDR69847.1]
GH17
  SAMN05216503_1235 [SDR87421.1]
  SAMN05216503_1238 [SDR87499.1]
GH20
  SAMN05216503_2208 [SDS17255.1]
GH23
  SAMN05216503_1272 [SDR88477.1]
GH23+CBM50+CBM50
  SAMN05216503_2971 [SDS41023.1]
GH26
  SAMN05216503_0205 [SDR66819.1]
GH29
  SAMN05216503_2409 [SDS23644.1]
  SAMN05216503_2411 [SDS23711.1]
  SAMN05216503_0010 [SDR65370.1]
  SAMN05216503_2404 [SDS23417.1]
  SAMN05216503_0015 [SDR65393.1]
GH30
  SAMN05216503_1236 [SDR87459.1]
  SAMN05216503_0351 [SDR68046.1]
  SAMN05216503_0037 [SDR65501.1]
GH31
  SAMN05216503_2558 [SDS28282.1]
  SAMN05216503_1919 [SDS08225.1]
GH36
  SAMN05216503_0013 [SDR65382.1]
GH43
  SAMN05216503_0007 [SDR65358.1]
GH43+CBM91
  SAMN05216503_0026 [SDR65448.1]
GH51
  SAMN05216503_0014 [SDR65387.1]
GH53
  SAMN05216503_0257 [SDR67248.1]
GH63
  SAMN05216503_0081 [SDR65758.1]
GH65
  SAMN05216503_1922 [SDS08359.1]
GH73+CBM50
  SAMN05216503_0323 [SDR67771.1]
GH81+CBM6
  SAMN05216503_1160 [SDR85337.1]
GH82
  SAMN05216503_0523 [SDR70582.1]
  SAMN05216503_0527 [SDR70637.1]
GH95
  SAMN05216503_2394 [SDS23059.1]
  SAMN05216503_0030 [SDR65470.1]
  SAMN05216503_0016 [SDR65396.1]
GH97
  SAMN05216503_3545 (fragment) [SDS59005.1]
  SAMN05216503_1916 [SDS08123.1]
  SAMN05216503_0001 (fragment) [SDR65312.1]
GH107
  SAMN05216503_2385 [SDS22803.1]
GH110
  SAMN05216503_0517 [SDR70467.1]
GH113
  SAMN05216503_2802 [SDS35760.1]
GH116
  SAMN05216503_0018 [SDR65405.1]
GH117
  SAMN05216503_0025 [SDR65444.1]
  SAMN05216503_0032 [SDR65480.1]
  SAMN05216503_0017 [SDR65401.1]
  SAMN05216503_0004 [SDR65339.1]
  SAMN05216503_0012 [SDR65380.1]
GH127
  SAMN05216503_0479 [SDR69876.1]
  SAMN05216503_0487 [SDR69963.1]
GH128
  SAMN05216503_3539 [SDS58841.1]
  SAMN05216503_3538 [SDS58796.1]
GH130
  SAMN05216503_0813 [SDR76681.1]
GH149
  SAMN05216503_1233 [SDR87359.1]
GH150
  SAMN05216503_0510 [SDR70338.1]
  SAMN05216503_0494 [SDR70053.1]
GH157
  SAMN05216503_0352 [SDR68055.1]
GH163
  SAMN05216503_2106 [SDS14264.1]
GH167
  SAMN05216503_0507 [SDR70270.1]
  SAMN05216503_0509 [SDR70327.1]
  SAMN05216503_0488 [SDR69976.1]
GH168
  PkGH168_I / SAMN05216503_2412 [SDS23738.1]
  SAMN05216503_2408 [SDS23585.1]
GH171
  SAMN05216503_2098 [SDS14060.1]
GH172
  SAMN05216503_3542 [SDS58922.1]
GT2
  SAMN05216503_0206 [SDR66827.1]
  SAMN05216503_2139 [SDS15058.1]
  SAMN05216503_2899 [SDS38668.1]
  SAMN05216503_2104 [SDS14187.1]
  SAMN05216503_2813 [SDS36083.1]
  SAMN05216503_3168 [SDS47152.1]
  SAMN05216503_2496 [SDS26407.1]
  SAMN05216503_1011 [SDR81287.1]
  SAMN05216503_3285 [SDS50817.1]
  SAMN05216503_0625 [SDR72520.1]
  SAMN05216503_2505 [SDS26697.1]
  SAMN05216503_2814 [SDS36124.1]
  SAMN05216503_1020 [SDR81541.1]
  SAMN05216503_2495 [SDS26373.1]
  SAMN05216503_1089 [SDR83267.1]
GT4
  SAMN05216503_2553 [SDS28052.1]
  SAMN05216503_0626 [SDR72543.1]
  SAMN05216503_3166 [SDS47088.1]
  SAMN05216503_2343 [SDS21364.1]
  SAMN05216503_0146 [SDR66303.1]
  SAMN05216503_3165 [SDS47068.1]
  SAMN05216503_2901 [SDS38746.1]
  SAMN05216503_2498 [SDS26481.1]
  SAMN05216503_0827 [SDR77023.1]
  SAMN05216503_1368 [SDR91235.1]
GT5
  SAMN05216503_3208 (fragment) [SDS48438.1]
GT8
  SAMN05216503_2502 [SDS26599.1]
GT11
  SAMN05216503_1014 [SDR81377.1]
GT19
  SAMN05216503_2658 [SDS31336.1]
GT28
  SAMN05216503_2699 [SDS32577.1]
GT30
  SAMN05216503_3091 [SDS44764.1]
GT35
  SAMN05216503_0721 [SDR74638.1]
GT51
  SAMN05216503_2997 [SDS41802.1]
  SAMN05216503_2976 [SDS41164.1]
GT119
  SAMN05216503_0296 [SDR67528.1]
  SAMN05216503_2700 [SDS32614.1]
GT121
  SAMN05216503_2902 [SDS38773.1]
GTnc
  SAMN05216503_3164 [SDS47019.1]
  SAMN05216503_3025 [SDS42649.1]
  SAMN05216503_0986 [SDR80614.1]
  SAMN05216503_2499 [SDS26498.1]
  SAMN05216503_2342 [SDS21320.1]
PL6
  SAMN05216503_1875 [SDS06755.1]
  SAMN05216503_1759 [SDS03320.1]
  SAMN05216503_2579 [SDS28918.1]
PL7
  SAMN05216503_3495 [SDS57535.1]
  SAMN05216503_0360 [SDR68161.1]
  SAMN05216503_3498 [SDS57622.1]
PL17
  SAMN05216503_1873 [SDS06699.1]
CE11
  SAMN05216503_1797 [SDS04393.1]
CE14
  SAMN05216503_1301 [SDR89342.1]
CE20
  SAMN05216503_0023 [SDR65431.1]
  SAMN05216503_0019 [SDR65412.1]
CEnc
  SAMN05216503_0504 [SDR70217.1]
CBM4+CBM4
  SAMN05216503_1230 [SDR87297.1]
CBM47
  SAMN05216503_3541 [SDS58915.1]
  SAMN05216503_3540 [SDS58871.1]
CBM48+GH13
  SAMN05216503_2557 [SDS28225.1]
CBM50
  SAMN05216503_2108 [SDS14314.1]
CBM98+CBM48+GH13
  SAMN05216503_1929 [SDS08589.1]
CBM102+CBM102+CBM102+CBM102
  SAMN05216503_1239 [SDR87538.1]
CBM102+GH16
  SAMN05216503_2584 [SDS29080.1]
CBM103+GH16
  SAMN05216503_1231 [SDR87312.1]
CBMnc+GH107
  SAMN05216503_2399 [SDS23234.1]
  SAMN05216503_2391 [SDS22959.1]